D-erythroascorbate biosynthesis in Mucor saturninus

Class: Cofactor biosynthesis. Proteins placed by automatic annotation (unreviewed entries).

Sub-pathway: dehydro-D-arabinono-1,4-lactone from D-arabinose
Step 2 of 2: D-arabinono-1,4-lactone oxidase (EC 1.1.3.37). Genes: INT47_007926 (A0A8H7UXH7)
  D-arabinono-1,4-lactone + O2 = dehydro-D-arabinono-1,4-lactone + H2O2 + H(+) [RHEA:23756]
